Organism: Aethionema arabicum
Source: PlantRegMap
Method: promoter motif matches that lie in conserved elements or pass the FunTFBS conservation filter

Targets with a functional binding site (FunTFBS) (7):
AA14G00043, AA1G00046, AA32G00168, AA34G00020, AA40G00529, AA41G00027, AA6G00174

Targets with a motif in a conserved element (13):
AA61G00555, AA13G00035, AA5G00078, AA31G00819, AA1G00057, AA55G00043, AA19G00253, AA40G00634, AA26G00797, AA26G00180, AA85G00004, AA53G00615, AA31G00818

Regulon: AA10G00239 targets
